Organism: Triticum aestivum
Source: MapMan bin assignment (PLAZA 5.0)

Methylation (36):
- LOC123043799 (probable nucleolar protein 5-2)
- LOC123139921 (rRNA 2'-O-methyltransferase fibrillarin 1)
- LOC123165446 (ribosomal RNA small subunit methyltransferase)
- LOC123051654 (probable nucleolar protein 5-2)
- LOC123066934 (nucleolar protein 56)
- LOC123187614 (nucleolar protein 56)
- LOC123188459 (ribosomal RNA small subunit methyltransferase, mitochondrial)
- LOC123051703 (nucleolar protein 56)
- LOC123182958 (nucleolar protein 56)
- LOC123085205 (NHP2-like protein 1)
- LOC123071170 (uncharacterized LOC123071170)
- LOC125752051 (uncharacterized LOC125752051)
- TraesCS6A03G1002900
- LOC123139362 (18S rRNA (guanine-N(7))-methyltransferase RID2)
- LOC123187617 (nucleolar protein 56)
- LOC123052572 (ribosomal RNA small subunit methyltransferase, mitochondrial)
- LOC123159863 (ribosomal RNA small subunit methyltransferase)
- LOC123149226 (rRNA 2'-O-methyltransferase fibrillarin 1-like)
- LOC123142823 (probable nucleolar protein 5-2)
- LOC123165498 (rRNA 2'-O-methyltransferase fibrillarin 1)
- LOC123187584 (probable nucleolar protein 5-2)
- LOC123146227 (rRNA 2'-O-methyltransferase fibrillarin 1)
- LOC123092812 (NHP2-like protein 1)
- LOC123159877 (rRNA 2'-O-methyltransferase fibrillarin 1)
- LOC123043837 (nucleolar protein 56)
- LOC123147809 (ribosomal RNA small subunit methyltransferase)
- LOC123112616 (ribosomal RNA small subunit methyltransferase)
- LOC123128859 (18S rRNA (guanine-N(7))-methyltransferase RID2)
- LOC123122102 (ribosomal RNA small subunit methyltransferase)
- LOC123081947 (probable nucleolar protein 5-2)
- LOC123051704 (nucleolar protein 56)
- LOC123146005 (18S rRNA (guanine-N(7))-methyltransferase RID2)
- LOC123043838 (nucleolar protein 56)
- LOC123098104 (NHP2-like protein 1)
- LOC123044708 (ribosomal RNA small subunit methyltransferase, mitochondrial)
- LOC123144380 (nucleolar protein 56)

Pseudouridylation (22):
LOC123044067, LOC123051941, LOC123051942, LOC123058638, LOC123061579, LOC123065747, LOC123079348, LOC123084911, LOC123086038, LOC123093178, LOC123097243, LOC123098445, LOC123127759, LOC123127783, LOC123137457, LOC123137490, LOC123138960, LOC123144814, LOC123144844, LOC123182535, LOC123187822, LOC123187823

MapMan bin: Protein biosynthesis > ribosome biogenesis > rRNA biosynthesis > post-transcriptional rRNA modification
Identifier: 17.1.1.2
Parent bin: Protein biosynthesis > ribosome biogenesis > rRNA biosynthesis
Child terms with annotated genes: Protein biosynthesis > ribosome biogenesis > rRNA biosynthesis > post-transcriptional rRNA modification > methylation (36); Protein biosynthesis > ribosome biogenesis > rRNA biosynthesis > post-transcriptional rRNA modification > pseudouridylation (22)
